Organism: Lotus japonicus
Source: MapMan bin assignment (MapMan store resource 543)

Genes assigned to this bin (1):
- lotjagi2g1v0345700

MapMan bin: Cell wall organisation > Casparian strip formation > SCHENGEN (SGN) signal transduction chain > receptor-like protein kinase (SGN1)
Identifier: 21.10.1.4
Parent bin: Cell wall organisation > Casparian strip formation > SCHENGEN (SGN) signal transduction chain
